One subsystem of AGORA2 Corynebacterium mastitidis DSM 44356, a genome-scale metabolic model of Corynebacterium mastitidis DSM 44356, version 2.01: 21 reactions and 15 genes.

1. 4-amino-4-deoxychorismate synthase, EC 2.6.1.85
   chorismate + L-glutamine -> 4-amino-4-deoxychorismate + L-glutamate  (cytosol)
   Genes: pabB or B140_RS0104300 or pabB

2. 4-aminobenzoate synthase, EC 4.1.3.38
   4-amino-4-deoxychorismate -> 4-Aminobenzoate + H+ + Pyruvate  (cytosol)
   Genes: B140_RS0103910 or B140_RS11870

3. dihydropteroate synthase, EC 2.5.1.15
   2-Amino-4-hydroxy-6-hydroxymethyl-7,8-dihydropteridine + 4-Aminobenzoate -> Dihydropteroate + H2O  (cytosol)
   Genes: folP

4. dihydrofolate synthase, EC 6.3.2.12
   ATP + Dihydropteroate + L-glutamate -> ADP + 7,8-Dihydrofolate + H+ + phosphate  (cytosol)
   Genes: folC and folC

5. dihydrofolate reductase, EC 1.5.1.3
   7,8-Dihydrofolate + NADP+ <-> Folate + NADPH  (cytosol)
   Genes: B140_RS0109605

6. Dihydrofolate Reductase, EC 1.5.1.3
   7,8-Dihydrofolate + H+ + NADPH <-> NADP+ + 5,6,7,8-Tetrahydrofolate  (cytosol)
   Genes: B140_RS0109605

7. TetrahydrofolateL-glutamate gamma-ligase (ADP-forming), EC 6.3.2.17
   ATP + L-glutamate + 5,6,7,8-Tetrahydrofolate -> ADP + H+ + phosphate + Tetrahydrofolyl-[Glu](2)  (cytosol)
   Genes: folC and folC

8. Formate-Tetrahydrofolate Ligase, EC 6.3.2.17
   ATP + Formate + 5,6,7,8-Tetrahydrofolate -> 10-Formyltetrahydrofolate + ADP + phosphate  (cytosol)
   Genes: B140_RS0108355

9. Folylpolyglutamate Synthetase (10Fthf), EC 6.3.2.17
   10-Formyltetrahydrofolate + ATP + 4 L-glutamate -> 10-formyltetrahydrofolate-[Glu](5) + ADP + 3 H2O + H+ + phosphate  (cytosol)
   Genes: folC and folC

10. Methenyltetrahydrofolate Cyclohydrolase, EC 3.5.4.9
   H2O + 5,10-Methenyltetrahydrofolate <-> 10-Formyltetrahydrofolate + H+  (cytosol)
   Genes: B140_RS0108355 or (B140_RS0105930 and B140_RS0105930)

11. dihydropteroate synthase, EC 2.5.1.15
   2-Amino-4-hydroxy-6-hydroxymethyl-7,8-dihydropteridine diphosphate + 4-Aminobenzoate -> Dihydropteroate + Diphosphate  (cytosol)
   Genes: folP

12. alkaline phosphatase (Dihydroneopterin), EC 3.1.3.1
   7,8-dihydroneopterin 3-triphosphate(4-) + 3 H2O -> Dihydroneopterin + 2 H+ + 3 phosphate  (cytosol)
   Genes: phoA

13. dihydroneopterin aldolase, EC 4.1.2.25
   Dihydroneopterin -> 2-Amino-4-hydroxy-6-hydroxymethyl-7,8-dihydropteridine + glycolaldehyde  (cytosol)
   Genes: folB

14. 2-amino-4-hydroxy-6-hydroxymethyldihydropteridine diphosphokinase, EC 2.7.6.3
   2-Amino-4-hydroxy-6-hydroxymethyl-7,8-dihydropteridine + ATP -> 2-Amino-4-hydroxy-6-hydroxymethyl-7,8-dihydropteridine diphosphate + AMP + H+  (cytosol)
   Genes: folK

15. 5-Formethyltetrahydrofolate Cyclo-Ligase, EC 6.3.3.2
   5-formyltetrahydrofolate(2-) + ATP -> ADP + 5,10-Methenyltetrahydrofolate + phosphate  (cytosol)
   Genes: B140_RS12445

16. Methylenetetrahydrofolate Dehydrogenase (NADP), EC 1.5.1.5
   5,10-Methylenetetrahydrofolate + NADP+ <-> 5,10-Methenyltetrahydrofolate + NADPH  (cytosol)
   Genes: B140_RS0105930 and B140_RS0105930

17. methylenetetrahydrofolate reductase NADPH2, EC 1.5.1.20
   5-Methyltetrahydrofolate + NADP+ <-> 2 H+ + 5,10-Methylenetetrahydrofolate + NADPH  (cytosol)
   Genes: B140_RS0108200

18. GTP 7, 8-8, 9-Dihydrolase, EC 3.5.4.16
   GTP + H2O -> Formamidopyrimidine nucleoside triphosphate  (cytosol)
   Genes: folE

19. Formamidopyrimidine Nucleoside Triphosphate 7, 8-8, 9-Dihydrolase, EC 3.5.4.16
   Formamidopyrimidine nucleoside triphosphate + H2O -> 2,5-Diaminopyrimidine nucleoside triphosphate + Formate + H+  (cytosol)
   Genes: folE

20. GTP 7, 8-8, 9-Dihydrolase, EC 3.5.4.16
   2,5-Diaminopyrimidine nucleoside triphosphate -> 2,5-Diamino-6-(5-triphosphoryl-3,4-trihydroxy-2-oxopentyl)- amino-4-oxopyrimidine  (cytosol)
   Genes: folE

21. 2-Amino-4-Hydroxy-6- (Erythro-1, 2, 3-Trihydroxypropyl) Dihydropteridine Triphosphate 7, 8-8, 9-Dihydrolase, EC 3.5.4.16
   7,8-dihydroneopterin 3-triphosphate(4-) + H2O -> 2,5-Diamino-6-(5-triphosphoryl-3,4-trihydroxy-2-oxopentyl)- amino-4-oxopyrimidine  (cytosol)
   Genes: folE

Genes: B140_RS0103910, B140_RS11870, pabB, B140_RS0104300, phoA, B140_RS0109605, folC, folB, folP, B140_RS12445, B140_RS0108355, folK, B140_RS0108200, B140_RS0105930, folE

Subsystem: Folate metabolism